Organism: Rhodococcus wratislaviensis NBRC 100605. Proteins placed by automatic annotation (unreviewed entries).

Sub-pathway: 7,8-diaminononanoate from 8-amino-7-oxononanoate (SAM route)
Step 1 of 1: adenosylmethionine--8-amino-7-oxononanoate transaminase (EC 2.6.1.62). Genes: bioA (RW1_074_00030, X0PZX6)
  (8S)-8-amino-7-oxononanoate + S-adenosyl-L-methionine = S-adenosyl-4-methylsulfanyl-2-oxobutanoate + (7R,8S)-7,8-diammoniononanoate [RHEA:16861]

Sub-pathway: biotin from 7,8-diaminononanoate
Step 1 of 2: dethiobiotin synthase (EC 6.3.3.3). Genes: bioD (RW1_074_00050, X0QEE2)
  (7R,8S)-7,8-diammoniononanoate + CO2 + ATP = (4R,5S)-dethiobiotin + ADP + phosphate + 3 H(+) [RHEA:15805]
Step 2 of 2: biotin synthase (EC 2.8.1.6). Genes: bioB (RW1_074_00160, X0QCH0)
  (4R,5S)-dethiobiotin + (sulfur carrier)-SH + 2 reduced [2Fe-2S]-[ferredoxin] + 2 S-adenosyl-L-methionine = (sulfur carrier)-H + biotin + 2 5'-deoxyadenosine + 2 L-methionine + 2 oxidized [2Fe-2S]-[ferredoxin] [RHEA:22060]

Pathway: biotin biosynthesis (cofactor biosynthesis) in Rhodococcus wratislaviensis NBRC 100605.
